Protein biosynthesis > aminoacyl-tRNA synthetase activities > leucine-tRNA ligase
Solanum tuberosum, MapMan bin assignment (PLAZA 5.0)

Identifier: 17.2.12
Parent bin: Protein biosynthesis > aminoacyl-tRNA synthetase activities

Genes assigned to this bin (2):
- LOC102583300 (leucine--tRNA ligase, cytoplasmic-like)
- PGSC0003DMG400010338
